A KEGG organism pathway
Organism: Vagococcus teuberi (Prokaryotes > Bacteria > Bacilli > Vagococcus)
The steps and any description are KEGG's general ones. This genome's genes are matched to them by orthology.

Reactions:
Acetoacetyl-CoA + Acetyl-CoA => (S)-3-Hydroxy-3-methylglutaryl-CoA. (S)-3-Hydroxy-3-methylglutaryl-CoA + CoA <=> Acetyl-CoA + H2O + Acetoacetyl-CoA (R01978, EC 2.3.3.10). Catalysed by hydroxymethylglutaryl-CoA synthase: BHY08_03225.
Pyruvate => Acetyl-CoA. Acetyl-CoA + Formate <=> CoA + Pyruvate (R00212, EC 2.3.1.54). Catalysed by formate C-acetyltransferase: BHY08_04840.
Pyruvate => (S)-2-Acetolactate. (S)-2-Acetolactate + CO2 <=> 2 Pyruvate (R00226, EC 2.2.1.6). Catalysed by acetolactate synthase I/II/III large subunit: BHY08_09750; acetolactate synthase I/III small subunit: BHY08_09745.
(R)-Acetoin <=> (R,R)-Butane-2,3-diol. (R,R)-Butane-2,3-diol + NAD+ <=> (R)-Acetoin + NADH + H+ (R02946, EC 1.1.1.4). Catalysed by meso-butanediol dehydrogenase / (S,S)-butanediol dehydrogenase / diacetyl reductase: BHY08_02335.
Diacetyl => (R)-Acetoin. (R)-Acetoin + NAD+ <=> Diacetyl + NADH + H+ (R02855, EC 1.1.1.303). Catalysed by meso-butanediol dehydrogenase / (S,S)-butanediol dehydrogenase / diacetyl reductase: BHY08_02335.
Diacetyl => (S)-Acetoin. Diacetyl + NADH + H+ <=> (S)-Acetoin + NAD+ (R09078, EC 1.1.1.304). Catalysed by meso-butanediol dehydrogenase / (S,S)-butanediol dehydrogenase / diacetyl reductase: BHY08_02335.
(S)-Acetoin <=> (S,S)-Butane-2,3-diol. (S,S)-Butane-2,3-diol + NAD+ <=> (S)-Acetoin + NADH + H+ (R03707, EC 1.1.1.76). Catalysed by meso-butanediol dehydrogenase / (S,S)-butanediol dehydrogenase / diacetyl reductase: BHY08_02335.
Pyruvate => Acetyl-CoA. 2 Reduced ferredoxin + Acetyl-CoA + CO2 + 2 H+ <=> 2 Oxidized ferredoxin + Pyruvate + CoA (R01196, EC 1.2.7.1). Catalysed by pyruvate-ferredoxin/flavodoxin oxidoreductase: BHY08_08075.
Butanal => Butanoyl-CoA. Butanal + CoA + NAD+ <=> Butanoyl-CoA + NADH + H+ (R01172, EC 1.2.1.10). Catalysed by acetaldehyde dehydrogenase / alcohol dehydrogenase: BHY08_08775.
Butanoyl-CoA <=> Butanoylphosphate. Butanoyl-CoA + Orthophosphate <=> CoA + Butanoylphosphate (R01174, EC 2.3.1.19). Catalysed by phosphate butyryltransferase: BHY08_04480.
Butanoic acid <=> Butanoylphosphate. ATP + Butanoic acid <=> ADP + Butanoylphosphate (R01688, EC 2.7.2.7). Catalysed by butyrate kinase: BHY08_04485.
Crotonoyl-CoA <=> (S)-3-Hydroxybutanoyl-CoA. (S)-3-Hydroxybutanoyl-CoA <=> Crotonoyl-CoA + H2O (R03026, EC 4.2.1.150). Catalysed by short-chain-enoyl-CoA hydratase: BHY08_08260.
(S)-3-Hydroxybutanoyl-CoA <=> Acetoacetyl-CoA. (S)-3-Hydroxybutanoyl-CoA + NADP+ <=> Acetoacetyl-CoA + NADPH + H+ (R01976, EC 1.1.1.157). Catalysed by 3-hydroxybutyryl-CoA dehydrogenase: BHY08_08265.
meso-2,3-Butanediol <=> (R)-Acetoin. meso-2,3-Butanediol + NAD+ <=> (R)-Acetoin + NADH + H+ (R10505, EC 1.1.1.-). Catalysed by meso-butanediol dehydrogenase / (S,S)-butanediol dehydrogenase / diacetyl reductase: BHY08_02335.

The pathway described above: Butanoate metabolism - Vagococcus teuberi
KEGG pathway vte00650
Class: Metabolism > Carbohydrate metabolism
